EMBL GEMs Nitratireductor basaltis RR3 28: Oxidative Phosphorylation
Organism: Nitratireductor basaltis RR3 28
16 reactions and 23 genes.
The model file names no subsystems; reactions are grouped by the subsystem or pathway that their identifiers have in BiGG, VMH, KEGG or MetaCyc, so a group may be only a fragment of its pathway.

- Glycerol 3-phosphate + Ubiquinone-8 => Dihydroxyacetone phosphate + Ubiquinol-8 in the cytosol. Glycerol-3-phosphate dehydrogenase (ubiquinone-8), encoded by WP_075996908.1.
- Ubiquinone-8 [cytosol] + D-Glucose [periplasm] + H2O [periplasm] => Ubiquinol-8 [cytosol] + D-Gluconate [periplasm] + H+ [periplasm]. Glucose dehydrogenase (ubiquinone-8 as acceptor) (periplasm), encoded by WP_075995586.1.
- L-Lactate + Ubiquinone-8 => Pyruvate + Ubiquinol-8 in the cytosol. L-Lactate dehydrogenase (ubiquinone) (EC 1.1.2.3), encoded by WP_083649647.1 or (WP_075995664.1 and WP_075995665.1 and WP_075995666.1).
- H+ + NADPH + Ubiquinone-8 => NADP+ + Ubiquinol-8 in the cytosol. NADPH Quinone Reductase (Ubiquinone-8), encoded by WP_075996107.1 or WP_075996443.1.
- NAD+ + NADPH => NADH + NADP+ in the cytosol. NAD transhydrogenase (EC 1.6.1.3), encoded by WP_075996695.1 and WP_075996696.1.
- 2 H+ [cytosol] + Nitrate [cytosol] + Ubiquinol-8 [cytosol] => H2O [cytosol] + Nitrite [cytosol] + Ubiquinone-8 [cytosol] + 2 H+ [extracellular space]. Nitrate reductase (Ubiquinol-8), encoded by WP_075995911.1 and WP_075995912.1 and WP_075995913.1 and WP_075995914.1.
- 2 H+ [cytosol] + Nitrate [cytosol] + Ubiquinol-8 [cytosol] => H2O [cytosol] + Nitrite [cytosol] + Ubiquinone-8 [cytosol] + 2 H+ [periplasm]. Nitrate reductase (Ubiquinol-8) (periplasm), encoded by WP_075995911.1 and WP_075995912.1 and WP_075995913.1 and WP_075995914.1.
- H+ + NADPH + Ubiquinone => NADP+ + Ubiquinol in the cytosol. QRr, encoded by WP_083649676.1.
- NADH [cytosol] + NADP+ [cytosol] + 2 H+ [extracellular space] => 2 H+ [cytosol] + NAD+ [cytosol] + NADPH [cytosol]. NAD(P) transhydrogenase (EC 1.6.1.1), encoded by WP_075996695.1 and WP_075996696.1.
- NADH [cytosol] + NADP+ [cytosol] + 2 H+ [periplasm] => 2 H+ [cytosol] + NAD+ [cytosol] + NADPH [cytosol]. NAD(P) transhydrogenase (periplasm) (EC 1.6.1.1), encoded by WP_075996695.1 and WP_075996696.1.
- H+ + NADPH + Oxidized thioredoxin => NADP+ + Reduced thioredoxin in the cytosol. Thioredoxin reductase (NADPH) (EC 1.8.1.9), encoded by WP_075996993.1 or WP_075998191.1 or (WP_075996993.1 and WP_075997712.1) or (WP_075996993.1 and WP_075998191.1) or (WP_075996993.1 and WP_083649578.1).
- 2 H+ [cytosol] + 2 Ferricytochrome c [cytosol] + Ubiquinol [cytosol] => 2 H+ [extracellular space] + 2 Ferrocytochrome c C42H53FeN8O6S2 [cytosol] + Ubiquinone [cytosol]. CYO1a, no gene assigned.
- 0.5 O2 + 2 Ferrocytochrome c C42H53FeN8O6S2 => H2O + 2 Ferricytochrome c in the cytosol. CYO1b, encoded by WP_075995771.1 and WP_075995773.1 and WP_075995774.1 and WP_075997863.1.
- L-Lactate + Menaquinone 8 => Menaquinol 8 + Pyruvate in the cytosol. L-Lactate dehydrogenase (menaquinone) (EC 1.1.2.3), encoded by WP_083649647.1 or (WP_075995664.1 and WP_075995665.1 and WP_075995666.1).
- 2 H+ [cytosol] + Menaquinol 8 [cytosol] + Nitrate [cytosol] => H2O [cytosol] + Menaquinone 8 [cytosol] + Nitrite [cytosol] + 2 H+ [extracellular space]. Nitrate reductase (Menaquinol-8), encoded by WP_075995911.1 and WP_075995912.1 and WP_075995913.1 and WP_075995914.1.
- 2 H+ [cytosol] + Menaquinol 8 [cytosol] + Nitrate [cytosol] => H2O [cytosol] + Menaquinone 8 [cytosol] + Nitrite [cytosol] + 2 H+ [periplasm]. Nitrate reductase (Menaquinol-8) (periplasm), encoded by WP_075995911.1 and WP_075995912.1 and WP_075995913.1 and WP_075995914.1.